Pathway: alpha-Linolenic acid metabolism - Xanthomonas dyei
KEGG pathway xdy00592
Organism: Xanthomonas dyei (Prokaryotes > Bacteria > other Gammaproteobacteria > Xanthomonas)
Derived from the reference map by orthology, which does not show that the pathway is active here.
Class: Metabolism > Lipid metabolism

Reactions
  3-Oxo-OPC8-CoA => OPC6-CoA. OPC6-CoA + Acetyl-CoA <=> CoA + 3-Oxo-OPC8-CoA (R07891, EC 2.3.1.16). Catalysed by acetyl-CoA acyltransferase: NYR95_11545.
  3-Oxo-OPC6-CoA => OPC4-CoA. OPC4-CoA + Acetyl-CoA <=> CoA + 3-Oxo-OPC6-CoA (R07895, EC 2.3.1.16). Catalysed by acetyl-CoA acyltransferase: NYR95_11545.
  3-Oxo-OPC4-CoA => (+)-7-Isojasmonic acid CoA. (+)-7-Isojasmonic acid CoA + Acetyl-CoA <=> CoA + 3-Oxo-OPC4-CoA (R07899, EC 2.3.1.16). Catalysed by acetyl-CoA acyltransferase: NYR95_11545.
  Phosphatidylcholine => (9Z,12Z,15Z)-Octadecatrienoic acid. Phosphatidylcholine + H2O <=> 1-Acyl-sn-glycero-3-phosphocholine + (9Z,12Z,15Z)-Octadecatrienoic acid (R07859, EC 3.1.1.4). Catalysed by phospholipase A1/A2: NYR95_08870.
  Phosphatidylcholine => (9Z,12Z,15Z)-Octadecatrienoic acid. Phosphatidylcholine + H2O <=> 2-Acyl-sn-glycero-3-phosphocholine + (9Z,12Z,15Z)-Octadecatrienoic acid (R07860, EC 3.1.1.32). Catalysed by phospholipase A1/A2: NYR95_08870.
